Organism: Setaria italica
Source: MapMan bin assignment (PLAZA 5.0)

Genes assigned to this bin (1):
- Seita.1G215000

MapMan bin: Protein biosynthesis > ribosome biogenesis > rRNA biosynthesis > ITS1 rRNA removal > assembly factor (BRX1)
Identifier: 17.1.1.8.1
Parent bin: Protein biosynthesis > ribosome biogenesis > rRNA biosynthesis > ITS1 rRNA removal
